oxygenic photosynthesis

Organism: Daucus carota subsp. Sativus
Source: CarrotCyc enzyme list, placed on PMN pathways by enzyme name (computationally predicted pathway/genome database)

Steps:
[photosynthesis light reactions]
1. hν [cytosol] + 2 plastoquinone + 4 H+ [out] + 2 H2O [in] => 2 plastoquinol + 4 H+ [in] + dioxygen [in] (EC 1.10.3.9; PSII-RXN)
   enzyme: photosystem II, encoded by DCAR_018900, DCAR_020103, DCAR_005874, DCAR_006262, DCAR_000466, DCAR_003080, DCAR_004383, DCAR_002620, DCAR_013749, DCAR_002111, DCAR_023434, DCAR_031498, DCAR_024731, DCAR_032464, DCAR_032479, DCAR_032480, DCAR_032511, DCAR_028289, DCAR_018451, DCAR_028684, DCAR_022827, DCAR_028578
2. a plastoquinol + 2 oxidized plastocyanin [in] + 2 H+ [out] => a plastoquinone + 4 H+ [in] + 2 reduced plastocyanin [in] (EC 7.1.1.6; PLASTOQUINOL--PLASTOCYANIN-REDUCTASE-RXN)
   enzyme: plastoquinol-plastocyanin reductase, encoded by DCAR_001737, DCAR_008695, DCAR_032477, DCAR_032497, DCAR_032515
3. hν [cytosol] + a reduced plastocyanin [in] + an oxidized ferredoxin [iron-sulfur] cluster [out] => an oxidized plastocyanin [in] + a reduced ferredoxin [iron-sulfur] cluster [out] (EC 1.97.1.12; RXN-15479)
   enzyme: photosystem I, encoded by DCAR_004804, DCAR_004805, DCAR_001211, DCAR_002975, DCAR_012226, DCAR_032483, DCAR_032484, DCAR_032537, DCAR_029348
4. NADP+ [out] + H+ [out] + 2 reduced ferredoxin [iron-sulfur] cluster [out] <=> 2 oxidized ferredoxin [iron-sulfur] cluster [out] + NADPH [out] (EC 1.18.1.2; 1.18.1.2-RXN)
   enzyme: ferredoxin-NADP+ reductase, encoded by DCAR_016600, DCAR_003854, DCAR_026004, DCAR_021505
[Calvin-Benson-Bassham cycle]
5. glycerone phosphate + D-glyceraldehyde 3-phosphate <=> β-D-fructofuranose 1,6-bisphosphate (EC 4.1.2.13; F16ALDOLASE-RXN)
   enzyme: fructose-bisphosphate aldolase, encoded by DCAR_007274, DCAR_013363, DCAR_030182, DCAR_003683, DCAR_009184, DCAR_013264, DCAR_025991, DCAR_020776, DCAR_022915
   follows step 13
6. β-D-fructofuranose 1,6-bisphosphate + H2O => β-D-fructofuranose 6-phosphate + phosphate (EC 3.1.3.11; F16BDEPHOS-RXN; location: periplasm (sensu Gram-negative Bacteria), cytosol)
   enzyme: fructose-1,6-bisphosphatase, encoded by DCAR_019086, DCAR_010436, DCAR_003310, DCAR_001855, DCAR_022249, DCAR_024043, DCAR_028790
7. β-D-fructofuranose 6-phosphate + D-glyceraldehyde 3-phosphate <=> D-erythrose 4-phosphate + D-xylulose 5-phosphate (EC 2.2.1.1; 2TRANSKETO-RXN)
   enzyme: transketolase, encoded by DCAR_008552, DCAR_006424, DCAR_026638, DCAR_020201
8. D-xylulose 5-phosphate <=> D-ribulose 5-phosphate (EC 5.1.3.1; RIBULP3EPIM-RXN)
   enzyme: ribulose-phosphate 3-epimerase, encoded by DCAR_021774, DCAR_016573, DCAR_021771
   follows step 16
9. D-ribulose 5-phosphate + ATP => H+ + D-ribulose-1,5-bisphosphate + ADP (EC 2.7.1.19; PHOSPHORIBULOKINASE-RXN)
   enzyme: phosphoribulokinase, encoded by DCAR_008201, DCAR_004263
   follows step 17
10. D-ribulose-1,5-bisphosphate + CO2 + H2O => 2 3-phospho-D-glycerate + 2 H+ (EC 4.1.1.39; RIBULOSE-BISPHOSPHATE-CARBOXYLASE-RXN)
   enzyme: ribulose bisphosphate carboxylase, encoded by DCAR_022729, DCAR_023689, DCAR_032492, DCAR_029698
11. 3-phospho-D-glycerate + ATP <=> 3-phospho-D-glyceroyl phosphate + ADP (EC 2.7.2.3; PHOSGLYPHOS-RXN)
   enzyme: phosphoglycerate kinase, encoded by DCAR_016838, DCAR_009652, DCAR_013724
12. 3-phospho-D-glyceroyl phosphate + NADPH + H+ => D-glyceraldehyde 3-phosphate + phosphate + NADP+ (EC 1.2.1.13; 1.2.1.13-RXN)
   enzyme: glyceraldehyde-3-phosphate dehydrogenase, encoded by DCAR_016414, DCAR_022989, DCAR_002603, DCAR_013933, DCAR_030363, DCAR_011294, DCAR_021612, DCAR_009655, DCAR_019913, DCAR_031180
13. D-glyceraldehyde 3-phosphate <=> glycerone phosphate (EC 5.3.1.1; TRIOSEPISOMERIZATION-RXN)
   enzyme: triose-phosphate isomerase, encoded by DCAR_003699, DCAR_011707
14. D-sedoheptulose 1,7-bisphosphate <=> glycerone phosphate + D-erythrose 4-phosphate (EC 4.1.2.13; SEDOBISALDOL-RXN)
   no enzyme is linked to this step in the database
15. H2O + D-sedoheptulose 1,7-bisphosphate => D-sedoheptulose 7-phosphate + phosphate (EC 3.1.3.37; SEDOHEPTULOSE-BISPHOSPHATASE-RXN)
   enzyme: sedoheptulose bisphosphatase, encoded by DCAR_011785, DCAR_022249
16. D-sedoheptulose 7-phosphate + D-glyceraldehyde 3-phosphate <=> D-ribose 5-phosphate + D-xylulose 5-phosphate (EC 2.2.1.1; 1TRANSKETO-RXN)
   enzyme: transketolase, encoded by DCAR_008552, DCAR_006424, DCAR_026638, DCAR_020201
17. D-ribose 5-phosphate <=> D-ribulose 5-phosphate (EC 5.3.1.6; RIB5PISOM-RXN)
   enzyme: ribose-5-phosphate isomerase, encoded by DCAR_007280, DCAR_006615, DCAR_011702, DCAR_026764

Genes (89): DCAR_018900, DCAR_020103, DCAR_005874, DCAR_006262, DCAR_000466, DCAR_003080, DCAR_004383, DCAR_002620, DCAR_013749, DCAR_002111, DCAR_023434, DCAR_031498, DCAR_024731, psbA, psbD, psbC, psbB, DCAR_028289, DCAR_018451, DCAR_028684, DCAR_022827, DCAR_028578, DCAR_001737, DCAR_008695, petN, petA, petB, DCAR_004804, DCAR_004805, DCAR_001211, DCAR_002975, DCAR_012226, psaB, psaA, psaC, DCAR_029348, DCAR_016600, DCAR_003854, DCAR_026004, DCAR_021505, DCAR_007274, DCAR_013363, DCAR_030182, DCAR_003683, DCAR_009184, DCAR_013264, DCAR_025991, DCAR_020776, DCAR_022915, DCAR_019086, DCAR_010436, DCAR_003310, DCAR_001855, DCAR_022249, DCAR_024043, DCAR_028790, DCAR_008552, DCAR_006424, DCAR_026638, DCAR_020201, DCAR_021774, DCAR_016573, DCAR_021771, DCAR_008201, DCAR_004263, DCAR_022729, DCAR_023689, rbcL, DCAR_029698, DCAR_016838, DCAR_009652, DCAR_013724, DCAR_016414, DCAR_022989, DCAR_002603, DCAR_013933, DCAR_030363, DCAR_011294, DCAR_021612, DCAR_009655, DCAR_019913, DCAR_031180, DCAR_003699, DCAR_011707, DCAR_011785, DCAR_007280, DCAR_006615, DCAR_011702, DCAR_026764

Identifier: PHOTOALL-PWY
Synonyms: C3 photosynthesis
Pathway class: Photosynthesis
Sub-pathways: Calvin-Benson-Bassham cycle; photosynthesis light reactions
Linked pathways: CO2 -> CO2 input
Expected taxonomic range: Glaucocystophyceae; Haptophyceae; Rhizaria; stramenopiles; Cryptophyta; Euglenozoa; Rhodophyta; Cyanobacteriota; Viridiplantae

Summary (from the reference record of this pathway):
Photosynthesis is a process in which energy from sunlight is harvested and used to fix CO2 into carbohydrates. Photosynthesis occurrs in bacteria, algae, phytoplankton and higher plants. During photosynthesis the solar energy is trapped by light-harvesting complexes, and used to split a donor molecule, generating high potential electrons that are channeled to NADP+, forming NADPH, which can be used to reduce CO2.

In oxygenic photosynthesis the donor molecule is water, resulting in the release of molecular dioxygen. Some bacteria perform anoxygenic photosynthesis, in which different donor molecules are used for production of high potential electrons. An example are phototrophic sufur bacteria, which use sulfide, releasing molecular sulfur as a by-product.

Photosynthesis is divided into two general subprocesses: the "light reactions" and the "dark reactions". The light reactions comprise the trapping of sunlight, the production of NADPH and ATP, and the release of molecular dioxygen (see photosynthesis light reactions).

The dark reactions, better known as the Calvin-Benson-Bassham cycle, comprise of the use of NADPH and ATP to fix CO2 and produce carbohydrates.
